Organism: Sphingomonas paeninsulae. Proteins placed by automatic annotation (unreviewed entries).

Member: enoyl-[acyl-carrier-protein] reductase (NADH) (EC 1.3.1.9). Genes: fabI (D3Y57_10535, A0A494TLL7)
  a 2,3-saturated acyl-[ACP] + NAD(+) = a (2E)-enoyl-[ACP] + NADH + H(+) [RHEA:10240]
Member: beta-ketoacyl-[acyl-carrier-protein] synthase III (EC 2.3.1.180). Genes: fabH (D3Y57_13090, A0A494TH01)
  malonyl-[ACP] + acetyl-CoA + H(+) = 3-oxobutanoyl-[ACP] + CO2 + CoA [RHEA:12080]
Member: beta-ketoacyl-[acyl-carrier-protein] synthase I (EC 2.3.1.41); beta-ketoacyl-[acyl-carrier-protein] synthase II (EC 2.3.1.179). Genes: fabF (D3Y57_18825, A0A494TF06)
  a fatty acyl-[ACP] + malonyl-[ACP] + H(+) = a 3-oxoacyl-[ACP] + holo-[ACP] + CO2 [RHEA:22836]
  (9Z)-hexadecenoyl-[ACP] + malonyl-[ACP] + H(+) = 3-oxo-(11Z)-octadecenoyl-[ACP] + holo-[ACP] + CO2 [RHEA:55040]
Other members. Genes: acpP (D3Y57_18820, A0A494TQ55), accB (D3Y57_16995, A0A494TQH9)

Pathway: fatty acid biosynthesis (lipid metabolism) in Sphingomonas paeninsulae.
